Pentose and glucuronate interconversions - Phycicoccus sp. HDW14
KEGG pathway phw00040
Organism: Phycicoccus sp. HDW14 (Prokaryotes > Bacteria > Actinomycetota > Phycicoccus)
Genes are placed on KEGG's reference pathway by orthology. The organism may not use every step.
Class: Metabolism > Carbohydrate metabolism

## Reactions
  UDP-glucose <=> UDP-glucuronate. UDP-glucose + H2O + 2 NAD+ <=> UDP-glucuronate + 2 NADH + 2 H+ (R00286, EC 1.1.1.22). Catalysed by UDPglucose 6-dehydrogenase: G7075_10660.
  D-Xylulose <=> D-Xylulose 5-phosphate. ATP + D-Xylulose <=> ADP + D-Xylulose 5-phosphate (R01639, EC 2.7.1.17). Catalysed by xylulokinase: G7075_18435.
  D-Glucose 1-phosphate => UDP-glucose. UTP + D-Glucose 1-phosphate <=> Diphosphate + UDP-glucose (R00289, EC 2.7.7.9). Catalysed by UTP--glucose-1-phosphate uridylyltransferase: G7075_12470.
  D-Xylose <=> D-Xylulose (R01432, EC 5.3.1.5). Catalysed by xylose isomerase: G7075_12560.
  Xylitol => D-Xylose. Xylitol + Oxygen <=> D-Xylose + Hydrogen peroxide (R07152, EC 1.1.3.41). Catalysed by alditol oxidase: G7075_12550.
  D-Ribitol 5-phosphate <=> D-Ribulose 5-phosphate. D-Ribitol 5-phosphate + NADP+ <=> D-Ribulose 5-phosphate + NADPH + H+ (R01525, EC 1.1.1.405). Catalysed by ribitol-5-phosphate 2-dehydrogenase (NADP+) / D-ribitol-5-phosphate cytidylyltransferase: G7075_10580.
  D-Ribitol 5-phosphate <=> CDP-ribitol. CTP + D-Ribitol 5-phosphate <=> Diphosphate + CDP-ribitol (R02921, EC 2.7.7.40). Catalysed by ribitol-5-phosphate 2-dehydrogenase (NADP+) / D-ribitol-5-phosphate cytidylyltransferase: G7075_10580.
  D-Arabitol <=> D-Xylulose. D-Arabitol + NADP+ <=> D-Xylulose + NADPH + H+ (R07143, EC 1.1.1.287). Catalysed by D-arabinitol dehydrogenase (NADP+): G7075_18115.
  D-Arabitol <=> D-Ribulose. D-Arabitol + NADP+ <=> D-Ribulose + NADPH + H+ (R07144, EC 1.1.1.287). Catalysed by D-arabinitol dehydrogenase (NADP+): G7075_18115.
